ABC transporters - Sphaerochaeta pleomorpha
KEGG pathway sgp02010
Organism: Sphaerochaeta pleomorpha (Prokaryotes > Bacteria > Spirochaetota > Sphaerochaeta)
Genes are placed on KEGG's reference pathway by orthology. The organism may not use every step.
Class: Environmental Information Processing > Membrane transport

Interactions and regulation (reference wiring, genes placed by orthology)
  Orthophosphate is linked to the complex of SpiGrapes_0080 [pstB] + SpiGrapes_0079 [pstA] + SpiGrapes_0078 [pstC] + SpiGrapes_0077 [pstS] (relation type not given).
  L-Aspartate/L-Glutamate/L-Glutamine is linked to the complex of SpiGrapes_0716 [peb1A] + SpiGrapes_0714 [peb1B]/SpiGrapes_0715 [peb1B] + SpiGrapes_0717 [peb1C] (relation type not given).
  Spermidine/Putrescine is linked to the complex of SpiGrapes_0004 [potA]/SpiGrapes_3148 [potA] + SpiGrapes_0003 [potB]/SpiGrapes_3147 [potB] + SpiGrapes_0002 [potC]/SpiGrapes_3146 [potC] + SpiGrapes_0001 [potD]/SpiGrapes_1356 [potD]/SpiGrapes_3149 [potD] (relation type not given).
  Thiamine is linked to the complex of SpiGrapes_3052 [thiQ] + SpiGrapes_3053 [thiP] + SpiGrapes_3054 [thiB] (relation type not given).
  Fe3+ is linked to the complex of SpiGrapes_0141 [afuC] group (SpiGrapes_0141 [afuC], SpiGrapes_0482 [afuC], SpiGrapes_1351 [afuC], SpiGrapes_1353 [afuC], SpiGrapes_1456 [afuC], SpiGrapes_1823 [afuC], SpiGrapes_1964 [afuC], SpiGrapes_2402 [afuC], SpiGrapes_2407 [afuC], SpiGrapes_2676 [afuC]) + SpiGrapes_0140 [afuB] group (SpiGrapes_0140 [afuB], SpiGrapes_0483 [afuB], SpiGrapes_1352 [afuB], SpiGrapes_1455 [afuB], SpiGrapes_1824 [afuB], SpiGrapes_1965 [afuB], SpiGrapes_2406 [afuB], SpiGrapes_2675 [afuB]) + SpiGrapes_0139 [afuA] group (SpiGrapes_0139 [afuA], SpiGrapes_0484 [afuA], SpiGrapes_1350 [afuA], SpiGrapes_1354 [afuA], SpiGrapes_1454 [afuA], SpiGrapes_1821 [afuA], SpiGrapes_1822 [afuA], SpiGrapes_1966 [afuA], SpiGrapes_2405 [afuA], SpiGrapes_2674 [afuA]) (relation type not given).
  Molybdate is linked to the complex of SpiGrapes_1269 [modC] + SpiGrapes_1270 [modB] + SpiGrapes_1271 [modA] (relation type not given).
  L-Amino acid is linked to the complex of SpiGrapes_1873 [aapP] + SpiGrapes_1874 [aapM] + SpiGrapes_1875 [aapQ] + SpiGrapes_1876 [aapJ] (relation type not given).
  Lipoprotein is linked to the complex of SpiGrapes_0459 [lolD] + SpiGrapes_0458 [lolC_E_F]/SpiGrapes_0460 [lolC_E_F] (relation type not given).
  Lipopolysaccharide is linked to the complex of SpiGrapes_1228 [lptB] + SpiGrapes_0417 [lptG] + SpiGrapes_0416 [lptF] (relation type not given).
  Ciprofloxacin/Norfloxacin/Moxifloxacin is linked to the complex of SpiGrapes_3085 [fluoroquinolone transport system ATP-binding protein] + SpiGrapes_3084 [fluoroquinolone transport system permease protein] + SpiGrapes_3083 [fluoroquinolone transport system permease protein] (relation type not given).
  Maltose/Maltodextrin is linked to SpiGrapes_1167 [msmX] (relation type not given).
  Galactose oligosaccharide/Cyclomaltodextrin/Maltodextrin is linked to SpiGrapes_1167 [msmX] (relation type not given).
  L-Lysine is linked to the complex of SpiGrapes_1331 [lysY] + SpiGrapes_1332 [lysX2] + SpiGrapes_1333 [lysX1] (relation type not given).
  L-Valine/L-Leucine/L-Isoleucine is linked to the complex of SpiGrapes_1369 [livF] group (SpiGrapes_1369 [livF], SpiGrapes_1729 [livF], SpiGrapes_1738 [livF], SpiGrapes_2724 [livF]) + SpiGrapes_1370 [livG] group (SpiGrapes_1370 [livG], SpiGrapes_1730 [livG], SpiGrapes_1739 [livG], SpiGrapes_2723 [livG]) + SpiGrapes_1371 [livM] group (SpiGrapes_1371 [livM], SpiGrapes_1731 [livM], SpiGrapes_1740 [livM], SpiGrapes_2722 [livM]) + SpiGrapes_1372 [livH] group (SpiGrapes_1372 [livH], SpiGrapes_1732 [livH], SpiGrapes_1741 [livH], SpiGrapes_2721 [livH]) + SpiGrapes_1373 [livK] group (SpiGrapes_1373 [livK], SpiGrapes_1733 [livK], SpiGrapes_1742 [livK], SpiGrapes_2720 [livK]) (relation type not given).
  Melibiose/Raffinose/Isomaltotriose is linked to the complex of SpiGrapes_1167 [msmX] + SpiGrapes_0090 [msmG] group (SpiGrapes_0090 [msmG], SpiGrapes_0311 [msmG], SpiGrapes_0321 [msmG], SpiGrapes_0668 [msmG], SpiGrapes_1513 [msmG], SpiGrapes_1549 [msmG], SpiGrapes_1602 [msmG], SpiGrapes_1686 [msmG], SpiGrapes_2567 [msmG], SpiGrapes_3167 [msmG], SpiGrapes_3249 [msmG]) + SpiGrapes_0091 [msmF] group (SpiGrapes_0091 [msmF], SpiGrapes_0312 [msmF], SpiGrapes_0320 [msmF], SpiGrapes_0669 [msmF], SpiGrapes_1512 [msmF], SpiGrapes_1550 [msmF], SpiGrapes_1603 [msmF], SpiGrapes_1687 [msmF], SpiGrapes_2568 [msmF], SpiGrapes_3168 [msmF], SpiGrapes_3248 [msmF]) + SpiGrapes_0092 [msmE] group (SpiGrapes_0092 [msmE], SpiGrapes_0313 [msmE], SpiGrapes_0319 [msmE], SpiGrapes_0670 [msmE], SpiGrapes_1511 [msmE], SpiGrapes_1551 [msmE], SpiGrapes_1604 [msmE], SpiGrapes_2569 [msmE], SpiGrapes_3169 [msmE], SpiGrapes_3250 [msmE]) (relation type not given).
  Lactose/L-Arabinose is linked to the complex of SpiGrapes_2274 [lacG] + SpiGrapes_2275 [lacF] + SpiGrapes_2276 [lacE] (relation type not given).
  Mannitol/D-Sorbitol is linked to the complex of SpiGrapes_1167 [msmX] + SpiGrapes_2361 [smoG] + SpiGrapes_2360 [smoF] + SpiGrapes_2359 [smoE] (relation type not given).
  D-Methionine is linked to the complex of SpiGrapes_2107 [metN] + SpiGrapes_2108 [metI] + SpiGrapes_2109 [metQ] (relation type not given).
  Sucrose/Maltose/alpha,alpha-Trehalose is linked to SpiGrapes_1167 [msmX] (relation type not given).
  Digalacturonate is linked to the complex of SpiGrapes_1545 [aguG] + SpiGrapes_1544 [aguF] + SpiGrapes_1543 [aguE] (relation type not given).
  Aldotetraouronic acid is linked to the complex of SpiGrapes_0946 [lplC] group (SpiGrapes_0946 [lplC], SpiGrapes_1447 [lplC], SpiGrapes_1593 [lplC], SpiGrapes_1698 [lplC], SpiGrapes_1801 [lplC], SpiGrapes_1983 [lplC], SpiGrapes_2753 [lplC]) + SpiGrapes_0947 [lplB] group (SpiGrapes_0947 [lplB], SpiGrapes_1448 [lplB], SpiGrapes_1594 [lplB], SpiGrapes_1697 [lplB], SpiGrapes_1802 [lplB], SpiGrapes_1982 [lplB], SpiGrapes_2752 [lplB]) + SpiGrapes_0948 [lplA] group (SpiGrapes_0948 [lplA], SpiGrapes_1446 [lplA], SpiGrapes_1592 [lplA], SpiGrapes_1695 [lplA], SpiGrapes_1803 [lplA], SpiGrapes_1984 [lplA], SpiGrapes_2754 [lplA]) (relation type not given).
  Oligopeptide is linked to the complex of SpiGrapes_2610 [oppF] + SpiGrapes_2611 [oppD] + SpiGrapes_2612 [oppC] + SpiGrapes_2613 [oppB] + SpiGrapes_2608 [oppA] (relation type not given).
  Cellobiose is linked to the complex of SpiGrapes_1167 [msmX] + SpiGrapes_0234 [cebG]/SpiGrapes_0571 [cebG] + SpiGrapes_0235 [cebF]/SpiGrapes_0570 [cebF] + SpiGrapes_0236 [cebE]/SpiGrapes_0569 [cebE] (relation type not given).
  alpha-1,5-L-Arabinobiose/alpha-1,5-L-Arabinotriose/alpha-1,5-L-Arabinotetraose is linked to SpiGrapes_1167 [msmX] (relation type not given).
  Chitobiose is linked to SpiGrapes_1167 [msmX] (relation type not given).
  D-Glucose/D-Mannose is linked to the complex of SpiGrapes_1167 [msmX] + SpiGrapes_1764 [gtsC] + SpiGrapes_1763 [gtsB] + SpiGrapes_1762 [gtsA] (relation type not given).
  Adenosine/Inosine/Uridine is linked to the complex of SpiGrapes_0014 [bmpA] group (SpiGrapes_0014 [bmpA], SpiGrapes_0257 [bmpA], SpiGrapes_0721 [bmpA], SpiGrapes_1067 [bmpA], SpiGrapes_1399 [bmpA], SpiGrapes_1419 [bmpA], SpiGrapes_1778 [bmpA], SpiGrapes_1986 [bmpA], SpiGrapes_2947 [bmpA]) + SpiGrapes_0017 [nupC] group (SpiGrapes_0017 [nupC], SpiGrapes_0260 [nupC], SpiGrapes_0718 [nupC], SpiGrapes_1064 [nupC], SpiGrapes_1402 [nupC], SpiGrapes_1416 [nupC], SpiGrapes_1775 [nupC], SpiGrapes_1989 [nupC], SpiGrapes_2944 [nupC]) + SpiGrapes_0015 [nupA] group (SpiGrapes_0015 [nupA], SpiGrapes_0258 [nupA], SpiGrapes_0720 [nupA], SpiGrapes_1066 [nupA], SpiGrapes_1400 [nupA], SpiGrapes_1418 [nupA], SpiGrapes_1777 [nupA], SpiGrapes_1987 [nupA], SpiGrapes_2946 [nupA]) + SpiGrapes_0016 [nupB] group (SpiGrapes_0016 [nupB], SpiGrapes_0259 [nupB], SpiGrapes_0719 [nupB], SpiGrapes_1065 [nupB], SpiGrapes_1401 [nupB], SpiGrapes_1417 [nupB], SpiGrapes_1776 [nupB], SpiGrapes_1988 [nupB], SpiGrapes_2945 [nupB]) (relation type not given).
  Zinc cation is linked to the complex of SpiGrapes_2228 [znuC] + SpiGrapes_2020 [znuB]/SpiGrapes_2229 [znuB] + SpiGrapes_2019 [znuA]/SpiGrapes_2227 [znuA] (relation type not given).
  L-Arabinose is linked to the complex of SpiGrapes_2346 [araG] + SpiGrapes_2347 [araH] + SpiGrapes_2348 [araF] (relation type not given).
  Methyl beta-D-galactoside is linked to the complex of SpiGrapes_1854 [mglA]/SpiGrapes_2596 [mglA] + SpiGrapes_1853 [mglC]/SpiGrapes_2597 [mglC] + SpiGrapes_1855 [mglB]/SpiGrapes_2595 [mglB] (relation type not given).
  AI-2/D-Ribose/D-Xylose is linked to the complex of SpiGrapes_0381 [rbsA] group (SpiGrapes_0381 [rbsA], SpiGrapes_0382 [rbsA], SpiGrapes_0930 [rbsA], SpiGrapes_1011 [rbsA], SpiGrapes_2429 [rbsA], SpiGrapes_2638 [rbsA], SpiGrapes_3202 [rbsA]) + SpiGrapes_0383 [rbsC] group (SpiGrapes_0383 [rbsC], SpiGrapes_0929 [rbsC], SpiGrapes_1010 [rbsC], SpiGrapes_2430 [rbsC], SpiGrapes_2639 [rbsC], SpiGrapes_3203 [rbsC]) + SpiGrapes_0384 [rbsB] group (SpiGrapes_0384 [rbsB], SpiGrapes_0931 [rbsB], SpiGrapes_1009 [rbsB], SpiGrapes_1852 [rbsB], SpiGrapes_2428 [rbsB], SpiGrapes_2640 [rbsB], SpiGrapes_3201 [rbsB]) (relation type not given).
  D-Galactofuranose is linked to the complex of SpiGrapes_2786 [ytfQ]/SpiGrapes_2792 [ytfQ] + SpiGrapes_2787 [ytfR] + SpiGrapes_2788 [ytfT]/SpiGrapes_2789 [ytfT] (relation type not given).
  Biotin is linked to the complex of SpiGrapes_2671 [bioN] + SpiGrapes_2672 [bioM] + SpiGrapes_2972 [bioY] (relation type not given).
  D-Rhamnose is linked to the complex of SpiGrapes_2583 [rhaT] + SpiGrapes_2585 [rhaQ] + SpiGrapes_2584 [rhaP] + SpiGrapes_2582 [rhaS] (relation type not given).
  Biotin is linked to the complex of SpiGrapes_1173 [ecfT] + SpiGrapes_2972 [bioY] (relation type not given).
  Riboflavin is linked to the complex of SpiGrapes_0167 [rfuA] + SpiGrapes_0169 [rfuC] + SpiGrapes_0168 [rfuB] + SpiGrapes_0170 [rfuD] (relation type not given).
  sn-Glycerol 3-phosphate is linked to the complex of SpiGrapes_0063 [ugpE] group (SpiGrapes_0063 [ugpE], SpiGrapes_0960 [ugpE], SpiGrapes_1284 [ugpE], SpiGrapes_1482 [ugpE], SpiGrapes_3141 [ugpE]) + SpiGrapes_0064 [ugpA] group (SpiGrapes_0064 [ugpA], SpiGrapes_0961 [ugpA], SpiGrapes_1283 [ugpA], SpiGrapes_1481 [ugpA], SpiGrapes_3140 [ugpA]) + SpiGrapes_0062 [ugpB] group (SpiGrapes_0062 [ugpB], SpiGrapes_0962 [ugpB], SpiGrapes_1285 [ugpB], SpiGrapes_1480 [ugpB], SpiGrapes_3142 [ugpB]) (relation type not given).
  myo-Inositol is linked to the complex of SpiGrapes_1748 [inositol transport system ATP-binding protein] + SpiGrapes_1749 [inositol transport system permease protein] + SpiGrapes_1750 [inositol transport system substrate-binding protein] (relation type not given).

Genes
  SpiGrapes_1271: molybdenum ABC transporter, periplasmic molybdate-binding protein [K02020]
  SpiGrapes_1270: molybdate ABC transporter, permease protein [K02018]
  SpiGrapes_1269: ABC-type sulfate/molybdate transport systems, ATPase component [K02017; EC 7.3.2.5]
  SpiGrapes_0139: ABC-type Fe3+ transport system, periplasmic component [K02012]
  SpiGrapes_0484: ABC-type Fe3+ transport system, periplasmic component [K02012]
  SpiGrapes_1350: ABC-type Fe3+ transport system, periplasmic component [K02012]
  SpiGrapes_1354: ABC-type Fe3+ transport system, periplasmic component [K02012]
  SpiGrapes_1454: ABC-type Fe3+ transport system, periplasmic component [K02012]
  SpiGrapes_1821: ABC-type Fe3+ transport system, periplasmic component [K02012]
  SpiGrapes_1822: ABC-type Fe3+ transport system, periplasmic component [K02012]
  SpiGrapes_1966: ABC-type Fe3+ transport system, periplasmic component [K02012]
  SpiGrapes_2405: ABC-type Fe3+ transport system, periplasmic component [K02012]
  SpiGrapes_2674: ABC-type Fe3+ transport system, periplasmic component [K02012]
  SpiGrapes_0140: ABC-type Fe3+ transport system, permease component [K02011]
  SpiGrapes_0483: ABC-type Fe3+ transport system, permease component [K02011]
  SpiGrapes_1352: ABC-type Fe3+ transport system, permease component [K02011]
  SpiGrapes_1455: ABC-type Fe3+ transport system, permease component [K02011]
  SpiGrapes_1824: ABC-type Fe3+ transport system, permease component [K02011]
  SpiGrapes_1965: ABC-type Fe3+ transport system, permease component [K02011]
  SpiGrapes_2406: ABC-type Fe3+ transport system, permease component [K02011]
  SpiGrapes_2675: ABC-type Fe3+ transport system, permease component [K02011]
  SpiGrapes_0141: ABC-type spermidine/putrescine transport system, ATPase component [K02010; EC 7.2.2.7]
  SpiGrapes_0482: ATPase component of ABC-type sugar transporter [K02010; EC 7.2.2.7]
  SpiGrapes_1351: ABC-type spermidine/putrescine transport system, ATPase component [K02010; EC 7.2.2.7]
  SpiGrapes_1353: ABC-type spermidine/putrescine transport system, ATPase component [K02010; EC 7.2.2.7]
  SpiGrapes_1456: ABC-type spermidine/putrescine transport system, ATPase component [K02010; EC 7.2.2.7]
  SpiGrapes_1823: ABC-type spermidine/putrescine transport system, ATPase component [K02010; EC 7.2.2.7]
  SpiGrapes_1964: ABC-type spermidine/putrescine transport system, ATPase component [K02010; EC 7.2.2.7]
  SpiGrapes_2402: ABC-type spermidine/putrescine transport system, ATPase component [K02010; EC 7.2.2.7]
  SpiGrapes_2407: ABC-type spermidine/putrescine transport system, ATPase component [K02010; EC 7.2.2.7]
  SpiGrapes_2676: ABC-type spermidine/putrescine transport system, ATPase component [K02010; EC 7.2.2.7]
  SpiGrapes_3054: ABC transporter periplasmic binding protein, thiB subfamily [K02064]
  SpiGrapes_3053: ABC-type Fe3+ transport system, permease component [K02063]
  SpiGrapes_3052: ABC-type spermidine/putrescine transport system, ATPase component [K02062; EC 7.6.2.15]
  SpiGrapes_0001: spermidine/putrescine-binding periplasmic protein [K11069]
  SpiGrapes_1356: spermidine/putrescine-binding periplasmic protein [K11069]
  SpiGrapes_3149: spermidine/putrescine-binding periplasmic protein [K11069]
  SpiGrapes_0002: ABC-type spermidine/putrescine transport system, permease component II [K11070]
  SpiGrapes_3146: ABC-type spermidine/putrescine transport system, permease component II [K11070]
  SpiGrapes_0003: ABC-type spermidine/putrescine transport system, permease component I [K11071]
  SpiGrapes_3147: ABC-type spermidine/putrescine transport system, permease component I [K11071]
  SpiGrapes_0004: spermidine/putrescine ABC transporter ATP-binding subunit [K11072; EC 7.6.2.11]
  SpiGrapes_3148: ABC-type spermidine/putrescine transport system, ATPase component [K11072; EC 7.6.2.11]
  SpiGrapes_1167: ATPase component of ABC-type sugar transporter [K10112; EC 7.5.2.-]
  SpiGrapes_0092: ABC-type sugar transport system, periplasmic component [K10117]
  SpiGrapes_0313: ABC-type sugar transport system, periplasmic component [K10117]
  SpiGrapes_0319: ABC-type sugar transport system, periplasmic component [K10117]
  SpiGrapes_0670: ABC-type sugar transport system, periplasmic component [K10117]
  SpiGrapes_1511: ABC-type sugar transport system, periplasmic component [K10117]
  SpiGrapes_1551: ABC-type sugar transport system, periplasmic component [K10117]
  SpiGrapes_1604: ABC-type sugar transport system, periplasmic component [K10117]
  SpiGrapes_2569: ABC-type sugar transport system, periplasmic component [K10117]
  SpiGrapes_3169: ABC-type sugar transport system, periplasmic component [K10117]
  SpiGrapes_3250: ABC-type sugar transport system, periplasmic component [K10117]
  SpiGrapes_0091: permease component of ABC-type sugar transporter [K10118]
  SpiGrapes_0312: permease component of ABC-type sugar transporter [K10118]
  SpiGrapes_0320: permease component of ABC-type sugar transporter [K10118]
  SpiGrapes_0669: permease component of ABC-type sugar transporter [K10118]
  SpiGrapes_1512: permease component of ABC-type sugar transporter [K10118]
  SpiGrapes_1550: permease component of ABC-type sugar transporter [K10118]
  SpiGrapes_1603: permease component of ABC-type sugar transporter [K10118]
  SpiGrapes_1687: permease component of ABC-type sugar transporter [K10118]
  SpiGrapes_2568: permease component of ABC-type sugar transporter [K10118]
  SpiGrapes_3168: permease component of ABC-type sugar transporter [K10118]
  SpiGrapes_3248: permease component of ABC-type sugar transporter [K10118]
  SpiGrapes_0090: ABC-type sugar transport system, permease component [K10119]
  SpiGrapes_0311: ABC-type sugar transport system, permease component [K10119]
  SpiGrapes_0321: ABC-type sugar transport system, permease component [K10119]
  SpiGrapes_0668: ABC-type sugar transport system, permease component [K10119]
  SpiGrapes_1513: ABC-type sugar transport system, permease component [K10119]
  SpiGrapes_1549: ABC-type sugar transport system, permease component [K10119]
  SpiGrapes_1602: ABC-type sugar transport system, permease component [K10119]
  SpiGrapes_1686: ABC-type sugar transport system, permease component [K10119]
  SpiGrapes_2567: ABC-type sugar transport system, permease component [K10119]
  SpiGrapes_3167: ABC-type sugar transport system, permease component [K10119]
  SpiGrapes_3249: ABC-type sugar transport system, permease component [K10119]
  SpiGrapes_2276: ABC-type sugar transport system, periplasmic component [K10188]
  SpiGrapes_2275: permease component of ABC-type sugar transporter [K10189]
  SpiGrapes_2274: ABC-type sugar transport system, permease component [K10190]
  SpiGrapes_2359: ABC-type sugar transport system, periplasmic component [K10227]
  SpiGrapes_2360: permease component of ABC-type sugar transporter [K10228]
  SpiGrapes_2361: ABC-type sugar transport system, permease component [K10229]
  SpiGrapes_1543: ABC-type sugar transport system, periplasmic component [K17241]
  SpiGrapes_1544: permease component of ABC-type sugar transporter [K17242]
  SpiGrapes_1545: ABC-type sugar transport system, permease component [K17243]
  SpiGrapes_0948: ABC-type sugar transport system, periplasmic component [K17318]
  SpiGrapes_1446: ABC-type sugar transport system, periplasmic component [K17318]
  SpiGrapes_1592: ABC-type sugar transport system, periplasmic component [K17318]
  SpiGrapes_1695: ABC-type sugar transport system, periplasmic component [K17318]
  SpiGrapes_1803: ABC-type sugar transport system, periplasmic component [K17318]
  SpiGrapes_1984: ABC-type sugar transport system, periplasmic component [K17318]
  SpiGrapes_2754: ABC-type sugar transport system, periplasmic component [K17318]
  SpiGrapes_0947: ABC-type polysaccharide transport system, permease component [K17319]
  SpiGrapes_1448: ABC-type polysaccharide transport system, permease component [K17319]
  SpiGrapes_1594: ABC-type polysaccharide transport system, permease component [K17319]
  SpiGrapes_1697: ABC-type polysaccharide transport system, permease component [K17319]
  SpiGrapes_1802: ABC-type polysaccharide transport system, permease component [K17319]
  SpiGrapes_1982: ABC-type polysaccharide transport system, permease component [K17319]
  SpiGrapes_2752: ABC-type polysaccharide transport system, permease component [K17319]
  SpiGrapes_0946: ABC-type sugar transport system, permease component [K17320]
  SpiGrapes_1447: ABC-type sugar transport system, permease component [K17320]
  SpiGrapes_1593: ABC-type sugar transport system, permease component [K17320]
  SpiGrapes_1698: ABC-type sugar transport system, permease component [K17320]
  SpiGrapes_1801: ABC-type sugar transport system, permease component [K17320]
  SpiGrapes_1983: ABC-type sugar transport system, permease component [K17320]
  SpiGrapes_2753: ABC-type sugar transport system, permease component [K17320]
  SpiGrapes_0236: hypothetical protein [K10240]
  SpiGrapes_0569: ABC-type sugar transport system, periplasmic component [K10240]
  SpiGrapes_0235: permease component of ABC-type sugar transporter [K10241]
  SpiGrapes_0570: permease component of ABC-type sugar transporter [K10241]
  SpiGrapes_0234: ABC-type sugar transport system, permease component [K10242]
  SpiGrapes_0571: ABC-type sugar transport system, permease component [K10242]
  SpiGrapes_2986: ABC-type xylose transport system, periplasmic component [K10546]
  SpiGrapes_3061: ABC-type xylose transport system, periplasmic component [K10546]
  SpiGrapes_2984: ABC-type xylose transport system, permease component [K10547]
  SpiGrapes_3063: ABC-type xylose transport system, permease component [K10547]
  SpiGrapes_2985: ABC-type sugar transport system, ATPase component [K10548; EC 7.5.2.-]
  SpiGrapes_3062: ABC-type sugar transport system, ATPase component [K10548; EC 7.5.2.-]
  SpiGrapes_0014: putative ABC-type transport system, periplasmic component/surface lipoprotein [K07335]
  SpiGrapes_0257: putative ABC-type transport system, periplasmic component/surface lipoprotein [K07335]
  SpiGrapes_0721: putative ABC-type transport system, periplasmic component/surface lipoprotein [K07335]
  SpiGrapes_1067: putative ABC-type transport system, periplasmic component/surface lipoprotein [K07335]
  SpiGrapes_1399: putative ABC-type transport system, periplasmic component/surface lipoprotein [K07335]
  SpiGrapes_1419: putative ABC-type transport system, periplasmic component/surface lipoprotein [K07335]
  SpiGrapes_1778: putative ABC-type transport system, periplasmic component/surface lipoprotein [K07335]
  SpiGrapes_1986: putative ABC-type transport system, periplasmic component/surface lipoprotein [K07335]
  SpiGrapes_2947: putative ABC-type transport system, periplasmic component/surface lipoprotein [K07335]
  SpiGrapes_0016: ABC-type uncharacterized transport system, permease component [K23535]
  SpiGrapes_0259: ABC-type uncharacterized transport system, permease component [K23535]
  SpiGrapes_0719: ABC-type uncharacterized transport system, permease component [K23535]
  SpiGrapes_1065: ABC-type uncharacterized transport system, permease component [K23535]
  SpiGrapes_1401: ABC-type uncharacterized transport system, permease component [K23535]
  SpiGrapes_1417: ABC-type uncharacterized transport system, permease component [K23535]
  SpiGrapes_1776: ABC-type uncharacterized transport system, permease component [K23535]
  SpiGrapes_1988: ABC-type uncharacterized transport system, permease component [K23535]
  SpiGrapes_2945: ABC-type uncharacterized transport system, permease component [K23535]
  SpiGrapes_0017: putative ABC-type transport system, permease component [K23536]
  SpiGrapes_0260: putative ABC-type transport system, permease component [K23536]
  SpiGrapes_0718: putative ABC-type transport system, permease component [K23536]
  SpiGrapes_1064: putative ABC-type transport system, permease component [K23536]
  SpiGrapes_1402: putative ABC-type transport system, permease component [K23536]
  SpiGrapes_1416: putative ABC-type transport system, permease component [K23536]
  SpiGrapes_1775: putative ABC-type transport system, permease component [K23536]
  SpiGrapes_1989: putative ABC-type transport system, permease component [K23536]
  SpiGrapes_2944: putative ABC-type transport system, permease component [K23536]
  SpiGrapes_0015: ATPase component of uncharacterized ABC-type transporter [K23537]
  SpiGrapes_0258: ATPase component of uncharacterized ABC-type transporter [K23537]
  SpiGrapes_0720: ATPase component of uncharacterized ABC-type transporter [K23537]
  SpiGrapes_1066: ATPase component of uncharacterized ABC-type transporter [K23537]
  SpiGrapes_1400: ATPase component of uncharacterized ABC-type transporter [K23537]
  SpiGrapes_1418: ATPase component of uncharacterized ABC-type transporter [K23537]
  SpiGrapes_1777: ATPase component of uncharacterized ABC-type transporter [K23537]
  SpiGrapes_1987: ATPase component of uncharacterized ABC-type transporter [K23537]
  SpiGrapes_2946: ATPase component of uncharacterized ABC-type transporter [K23537]
  SpiGrapes_1762: ABC-type sugar transport system, periplasmic component [K17315]
  SpiGrapes_1763: permease component of ABC-type sugar transporter [K17316]
  SpiGrapes_1764: ABC-type sugar transport system, permease component [K17317]
  SpiGrapes_0384: ABC-type sugar transport system, periplasmic component [K10439]
  SpiGrapes_0931: ABC-type sugar transport system, periplasmic component [K10439]
  SpiGrapes_1009: ABC-type sugar transport system, periplasmic component [K10439]
  SpiGrapes_1852: ABC-type sugar transport system, periplasmic component [K10439]
  SpiGrapes_2428: ABC-type sugar transport system, periplasmic component [K10439]
  SpiGrapes_2640: ABC-type sugar transport system, periplasmic component [K10439]
  SpiGrapes_3201: ABC-type sugar transport system, periplasmic component [K10439]
  SpiGrapes_0383: permease component of ribose/xylose/arabinose/galactoside ABC-type transporters [K10440]
  SpiGrapes_0929: permease component of ribose/xylose/arabinose/galactoside ABC-type transporters [K10440]
  SpiGrapes_1010: permease component of ribose/xylose/arabinose/galactoside ABC-type transporters [K10440]
  SpiGrapes_2430: putative ABC-type sugar transport system, permease component [K10440]
  SpiGrapes_2639: permease component of ribose/xylose/arabinose/galactoside ABC-type transporters [K10440]
  SpiGrapes_3203: permease component of ribose/xylose/arabinose/galactoside ABC-type transporters [K10440]
  SpiGrapes_0381: ABC-type sugar transport system, ATPase component [K10441; EC 7.5.2.7]
  SpiGrapes_0382: ABC-type sugar transport system, ATPase component [K10441; EC 7.5.2.7]
  SpiGrapes_0930: ABC-type sugar transport system, ATPase component [K10441; EC 7.5.2.7]
  SpiGrapes_1011: ABC-type sugar transport system, ATPase component [K10441; EC 7.5.2.7]
  SpiGrapes_2429: ABC-type sugar transport system, ATPase component [K10441; EC 7.5.2.7]
  SpiGrapes_2638: ABC-type sugar transport system, ATPase component [K10441; EC 7.5.2.7]
  SpiGrapes_3202: ABC-type sugar transport system, ATPase component [K10441; EC 7.5.2.7]
  SpiGrapes_2348: ABC-type sugar transport system, periplasmic component [K10537]
  SpiGrapes_2347: permease component of ribose/xylose/arabinose/galactoside ABC-type transporters [K10538]
  SpiGrapes_2346: ABC-type sugar transport system, ATPase component [K10539; EC 7.5.2.12]
  SpiGrapes_2786: ABC-type sugar transport system, periplasmic component [K23508]
  SpiGrapes_2792: ABC-type sugar transport system, periplasmic component [K23508]
  SpiGrapes_2788: permease component of ribose/xylose/arabinose/galactoside ABC-type transporters [K23509]
  SpiGrapes_2789: permease component of ribose/xylose/arabinose/galactoside ABC-type transporters [K23509]
  SpiGrapes_2787: ABC-type sugar transport system, ATPase component [K10820; EC 7.5.2.9]
  SpiGrapes_1855: ABC-type sugar transport system, periplasmic component [K10540]
  SpiGrapes_2595: ABC-type sugar transport system, periplasmic component [K10540]
  SpiGrapes_1853: ABC-type glucose/galactose transport system, permease component [K10541]
  SpiGrapes_2597: ABC-type glucose/galactose transport system, permease component [K10541]
  SpiGrapes_1854: ABC-type sugar transport system, ATPase component [K10542; EC 7.5.2.11]
  SpiGrapes_2596: ABC-type sugar transport system, ATPase component [K10542; EC 7.5.2.11]
  SpiGrapes_2582: rhamnose ABC transporter, rhamnose-binding protein [K10559]
  SpiGrapes_2584: permease component of ribose/xylose/arabinose/galactoside ABC-type transporters [K10560]
  SpiGrapes_2585: permease component of ribose/xylose/arabinose/galactoside ABC-type transporters [K10561]
  SpiGrapes_2583: ABC-type sugar transport system, ATPase component [K10562; EC 7.5.2.-]
  SpiGrapes_1750: ABC-type sugar transport system, periplasmic component [K17213]
  SpiGrapes_1749: permease component of ribose/xylose/arabinose/galactoside ABC-type transporters [K17214]
  SpiGrapes_1748: ABC-type sugar transport system, ATPase component [K17215]
  SpiGrapes_0062: ABC-type sugar transport system, periplasmic component [K05813]
  SpiGrapes_0962: ABC-type sugar transport system, periplasmic component [K05813]
  SpiGrapes_1285: ABC-type sugar transport system, periplasmic component [K05813]
  SpiGrapes_1480: ABC-type sugar transport system, periplasmic component [K05813]
  SpiGrapes_3142: ABC-type sugar transport system, periplasmic component [K05813]
  SpiGrapes_0064: permease component of ABC-type sugar transporter [K05814]
  SpiGrapes_0961: permease component of ABC-type sugar transporter [K05814]
  SpiGrapes_1283: permease component of ABC-type sugar transporter [K05814]
  SpiGrapes_1481: permease component of ABC-type sugar transporter [K05814]
  SpiGrapes_3140: permease component of ABC-type sugar transporter [K05814]
  SpiGrapes_0063: ABC-type sugar transport system, permease component [K05815]
  SpiGrapes_0960: ABC-type sugar transport system, permease component [K05815]
  SpiGrapes_1284: ABC-type sugar transport system, permease component [K05815]
  SpiGrapes_1482: ABC-type sugar transport system, permease component [K05815]
  SpiGrapes_3141: ABC-type sugar transport system, permease component [K05815]
  SpiGrapes_0077: phosphate binding protein [K02040]
  SpiGrapes_0078: phosphate ABC transporter, permease protein PstC [K02037]
  SpiGrapes_0079: phosphate ABC transporter, permease protein PstA [K02038]
  SpiGrapes_0080: phosphate ABC transporter, ATP-binding protein [K02036; EC 7.3.2.1]
  SpiGrapes_0716: periplasmic component of amino acid ABC-type transporter/signal transduction system [K10039]
  SpiGrapes_0714: amine acid ABC transporter, permease protein, 3-TM region, His/Glu/Gln/Arg/opine family [K10040]
  SpiGrapes_0715: amine acid ABC transporter, permease protein, 3-TM region, His/Glu/Gln/Arg/opine family [K10040]
  SpiGrapes_0717: ABC-type polar amino acid transport system, ATPase component [K10041; EC 7.4.2.1]
  SpiGrapes_1876: periplasmic component of amino acid ABC-type transporter/signal transduction system [K09969]
  SpiGrapes_1875: amine acid ABC transporter, permease protein, 3-TM region, His/Glu/Gln/Arg/opine family [K09970]
  SpiGrapes_1874: amine acid ABC transporter, permease protein, 3-TM region, His/Glu/Gln/Arg/opine family [K09971]
  SpiGrapes_1873: ABC-type polar amino acid transport system, ATPase component [K09972; EC 7.4.2.1]
  SpiGrapes_1333: periplasmic component of amino acid ABC-type transporter/signal transduction system [K17073]
  SpiGrapes_1332: amine acid ABC transporter, permease protein, 3-TM region, His/Glu/Gln/Arg/opine family [K17074]
  SpiGrapes_1331: ABC-type polar amino acid transport system, ATPase component [K17076]
  SpiGrapes_1373: ABC-type branched-chain amino acid transport system, periplasmic component [K01999]
  SpiGrapes_1733: ABC-type branched-chain amino acid transport system, periplasmic component [K01999]
  SpiGrapes_1742: ABC-type branched-chain amino acid transport system, periplasmic component [K01999]
  SpiGrapes_2720: ABC-type branched-chain amino acid transport system, periplasmic component [K01999]
  SpiGrapes_1372: branched-chain amino acid ABC-type transport system, permease component [K01997]
  SpiGrapes_1732: branched-chain amino acid ABC-type transport system, permease component [K01997]
  SpiGrapes_1741: branched-chain amino acid ABC-type transport system, permease component [K01997]
  SpiGrapes_2721: branched-chain amino acid ABC-type transport system, permease component [K01997]
  SpiGrapes_1371: ABC-type branched-chain amino acid transport system, permease component [K01998]
  SpiGrapes_1731: ABC-type branched-chain amino acid transport system, permease component [K01998]
  SpiGrapes_1740: ABC-type branched-chain amino acid transport system, permease component [K01998]
  SpiGrapes_2722: ABC-type branched-chain amino acid transport system, permease component [K01998]
  SpiGrapes_1370: ABC-type branched-chain amino acid transport systems, ATPase component [K01995]
  SpiGrapes_1730: ABC-type branched-chain amino acid transport systems, ATPase component [K01995]
  SpiGrapes_1739: ABC-type branched-chain amino acid transport systems, ATPase component [K01995]
  SpiGrapes_2723: ABC-type branched-chain amino acid transport systems, ATPase component [K01995]
  SpiGrapes_1369: ABC-type branched-chain amino acid transport systems, ATPase component [K01996]
  SpiGrapes_1729: ABC-type branched-chain amino acid transport systems, ATPase component [K01996]
  SpiGrapes_1738: ABC-type branched-chain amino acid transport systems, ATPase component [K01996]
  SpiGrapes_2724: ABC-type branched-chain amino acid transport systems, ATPase component [K01996]
  SpiGrapes_2109: ABC-type metal ion transport system, periplasmic component/surface antigen [K02073]
  SpiGrapes_2108: ABC-type metal ion transport system, permease component [K02072]
  SpiGrapes_2107: ABC-type metal ion transport system, ATPase component [K02071]
  SpiGrapes_2608: ABC-type oligopeptide transport system, periplasmic component [K15580]
  SpiGrapes_2613: ABC-type dipeptide/oligopeptide/nickel transport system, permease component [K15581]
  SpiGrapes_2612: ABC-type dipeptide/oligopeptide/nickel transport system, permease component [K15582]
  SpiGrapes_2611: oligopeptide/dipeptide ABC transporter, ATP-binding protein [K15583]
  SpiGrapes_2610: oligopeptide/dipeptide ABC transporter, ATP-binding protein [K10823]
  SpiGrapes_2019: ABC-type metal ion transport system, periplasmic component/surface adhesin [K09815]
  SpiGrapes_2227: ABC-type metal ion transport system, periplasmic component/surface adhesin [K09815]
  SpiGrapes_2020: ABC-type Mn2+/Zn2+ transport system, permease component [K09816]
  SpiGrapes_2229: ABC-type Mn2+/Zn2+ transport system, permease component [K09816]
  SpiGrapes_2228: ATPase component of Mn/Zn ABC-type transporter [K09817; EC 7.2.2.20]
  SpiGrapes_2972: hypothetical protein [K03523]
  SpiGrapes_2671: ABC-type cobalt transport system, permease component CbiQ [K16783]
  SpiGrapes_2672: ABC-type cobalt transport system, ATPase component [K16784; EC 7.6.2.-]
  SpiGrapes_1173: ABC-type cobalt transport system, permease component CbiQ [K16785]
  SpiGrapes_0167: putative ABC-type transport system, periplasmic component/surface lipoprotein [K23510]
  SpiGrapes_0169: ABC-type uncharacterized transport system, permease component [K23511]
  SpiGrapes_0170: putative ABC-type transport system, permease component [K23512]
  SpiGrapes_0168: ATPase component of uncharacterized ABC-type transporter [K23513]
  SpiGrapes_0458: ABC-type transport system, involved in lipoprotein release, permease component [K09808]
  SpiGrapes_0460: ABC-type transport system, involved in lipoprotein release, permease component [K09808]
  SpiGrapes_0459: ABC-type antimicrobial peptide transport system, ATPase component [K09810; EC 7.6.2.-]
  SpiGrapes_0416: putative permease [K07091]
  SpiGrapes_0417: putative permease [K11720]
  SpiGrapes_1228: ABC-type (unclassified) transport system, ATPase component [K06861; EC 7.5.2.5]
  SpiGrapes_3083: hypothetical protein [K16905]
  SpiGrapes_3084: hypothetical protein [K16906]
  SpiGrapes_3085: ABC-type multidrug transport system, ATPase component [K16907; EC 7.6.2.-]
  SpiGrapes_0979: ABC-type multidrug transport system, ATPase and permease component [K18889]
  SpiGrapes_0980: ABC-type multidrug transport system, ATPase and permease component [K18890]
  SpiGrapes_1412: ABC-type multidrug transport system, ATPase and permease component [K18887]
  SpiGrapes_1411: ABC-type multidrug transport system, ATPase and permease component [K18888]
